L-arginine degradation IX (arginine:pyruvate transaminase pathway) in Paragemmobacter aquarius
Subsystem of Gemmobacter-aquarius (paromita98/RECONSTRUCTION-OF-GENOME-SCALE-METABOLIC-MODEL), a genome-scale metabolic model of Paragemmobacter aquarius. It holds 4 reactions and 11 genes.

reaction | equation | compartment | EC | gene rule | PMID
L-arginine:pyruvate aminotransferase | Pyruvate + L-Arginine <-> L-Alanine + 2-Oxo-5-guanidinopentanoate | cytosol | 2.6.1.84 | NZ_CP028918_1_2445680_2446792 or NZ_CP028918_1_2862952_2864103 | -
2-oxo-5-Guanidinopentanoate carboxy-lyase | H+ + 2-Oxo-5-guanidinopentanoate -> CO2 + 4-Guanidinobutanal | cytosol | 4.1.1.75 | - | -
4-Guanidinobutanal:NAD+ 1-oxidoreductase | H2O + NAD + 4-Guanidinobutanal <-> 2 H+ + NADH + 4-Guanidinobutanoate | cytosol | 1.2.1.54 | NZ_CP028918_1_1433937_1432510 or NZ_CP028918_1_2453757_2452324 or NZ_CP028918_1_3376323_3377738 or NZ_CP028918_1_542245_540866 or NZ_CP028918_1_722600_724018 | -
4-Guanidinobutanoate amidinohydrolase | H2O + 4-Guanidinobutanoate -> Urea + GABA | cytosol | 3.5.3.7 | NZ_CP028918_1_1283696_1284637 or NZ_CP028918_1_1879553_1878666 or NZ_CP028918_1_3547342_3548277 or NZ_CP028919_1_275637_276551 | -

Genes: NZ_CP028918_1_1283696_1284637, NZ_CP028918_1_1879553_1878666, NZ_CP028918_1_3547342_3548277, NZ_CP028919_1_275637_276551, NZ_CP028918_1_1433937_1432510, NZ_CP028918_1_2453757_2452324, NZ_CP028918_1_3376323_3377738, NZ_CP028918_1_542245_540866, NZ_CP028918_1_722600_724018, NZ_CP028918_1_2445680_2446792, NZ_CP028918_1_2862952_2864103